Pyridoxal 5'-phosphate biosynthesis in Halobacillus dabanensis

Class: Cofactor biosynthesis. Proteins placed by automatic annotation (unreviewed entries).

Member: pyridoxal 5'-phosphate synthase (glutamine hydrolyzing) (EC 4.3.3.6). Genes: pdxS (SAMN04487936_107188, A0A1I3WWY5)
  aldehydo-D-ribose 5-phosphate + D-glyceraldehyde 3-phosphate + L-glutamine = pyridoxal 5'-phosphate + L-glutamate + phosphate + 3 H2O + H(+) [RHEA:31507]
Member: pyridoxal 5'-phosphate synthase (glutamine hydrolyzing) (EC 4.3.3.6); glutaminase (EC 3.5.1.2). Genes: pdxT (SAMN04487936_107189, A0A1I3WX93)
  aldehydo-D-ribose 5-phosphate + D-glyceraldehyde 3-phosphate + L-glutamine = pyridoxal 5'-phosphate + L-glutamate + phosphate + 3 H2O + H(+) [RHEA:31507]
  L-glutamine + H2O = L-glutamate + NH4(+) [RHEA:15889]
